Organism: Gluconacetobacter asukensis. Proteins placed by automatic annotation (unreviewed entries).

Sub-pathway: S-adenosylmethioninamine from S-adenosyl-L-methionine
Step 1 of 1: adenosylmethionine decarboxylase (EC 4.1.1.50). Genes: speD (HLH35_10335, A0A7W4J0R7)
  S-adenosyl-L-methionine + H(+) = S-adenosyl 3-(methylsulfanyl)propylamine + CO2 [RHEA:15981]

Pathway: S-adenosylmethioninamine biosynthesis (amine and polyamine biosynthesis) in Gluconacetobacter asukensis.
